Carnitine biosynthesis in Vidua macroura

Class: Amine and polyamine biosynthesis. Proteins placed by automatic annotation (unreviewed entries).

Member: trimethyllysine dioxygenase (EC 1.14.11.8). Genes: Tmlhe (VIDMAC_R01728, A0A852EEW8)
  N(6),N(6),N(6)-trimethyl-L-lysine + 2-oxoglutarate + O2 = (3S)-3-hydroxy-N(6),N(6),N(6)-trimethyl-L-lysine + succinate + CO2 [RHEA:14181]
Member: gamma-butyrobetaine dioxygenase (EC 1.14.11.1). Genes: Bbox1 (VIDMAC_R08221, A0A852E763)
  4-(trimethylamino)butanoate + 2-oxoglutarate + O2 = carnitine + succinate + CO2 [RHEA:24028]
